Neuroactive ligand-receptor interaction - Heterocephalus glaber (naked mole-rat)
KEGG pathway hgl04080
Organism: Heterocephalus glaber (naked mole-rat) (Eukaryotes > Animals > Mammals > Rodents)
Genes are placed on KEGG's reference pathway by orthology. The organism may not use every step.
Class: Environmental Information Processing > Signaling molecules and interaction

[Interactions and regulation (reference wiring, genes placed by orthology)]
* Acetylcholine activates Chrm1 group (Chrm1, Chrm2, Chrm3, Chrm4, Chrm5).
* L-Adrenaline/L-Noradrenaline activates Adra1a group (Adra1a, Adra1b, Adra1d, Adra2a, Adra2b, Adra2c, Adrb1, Adrb2, Adrb3).
* Dopamine activates Drd1 group (Drd1, Drd2, Drd3, Drd4, Drd5).
* Ghrl activates Ghsr.
* Kiss1 activates Kiss1r.
* Pomc activates Mc1r group (Mc1r, Mc2r, Mc3r, Mc4r, Mc5r).
* Prss2 group (Prss2, F2, Plg, Gzma, 101705252 [PRSS1_2_3], 101710944 [PRSS1_2_3], 101712984 [PRSS1_2_3], 101712232 [CTSG], 101713070 [CTSG]) activates F2r group (F2r, F2rl1, F2rl2, F2rl3).
* Avp activates Avpr1a/Avpr1b/Avpr2.
* Anandamide/2-Arachidonoylglycerol activates Cnr1/Cnr2.
* 2-Acetyl-1-alkyl-sn-glycero-3-phosphocholine activates Ptafr.
* Calca group (Calca, Calcb, Adm, Adm2, Iapp) activates Calcr/Calcrl.
* Crh group (Crh, Ucn, Ucn3, Ucn2) activates Crhr1/Crhr2.
* Calcitonin activates Calcr/Calcrl.
* Slurp1/Lypd6/Lypd6b activates Chrna1 group (Chrna1, Chrna2, Chrna3, Chrna4, Chrna5, Chrna6, Chrna7, Chrna9, Chrna10, Chrnb1, Chrnb2, Chrnb3, Chrnb4, Chrnd, Chrne, Chrng).
* N-Acetylaspartylglutamate activates Grin1 group (Grin1, Grin2a, Grin2b, Grin2c, Grin2d, Grin3a, Grin3b).
* 4-Aminobutanoate activates Gabra5 group (Gabra5, Gabra3, Gabra4, Gabra1, Gabra6, Gabra2, Gabrb3, Gabrb1, Gabrb2, Gabrd, Gabre, Gabrg3, Gabrg2, Gabrg1, Gabrp, Gabrr3, Gabrr2, Gabrr1, Gabrq).
* Acetylcholine activates Chrna1 group.
* Serotonin activates Htr1b group (Htr1b, Htr1e, Htr1d, Htr1a, Htr1f, Htr2b, Htr2a, Htr2c, Htr4, Htr5a, Htr6, Htr7, LOC101713011).
* Histamine activates Hrh1 group (Hrh1, Hrh2, Hrh3, Hrh4).
* Tyramine/Tryptamine/Octopamine activates Taar9 group (Taar9, Taar2, Taar1, Taar5, 101705510 [TAAR], 101705882 [TAAR], 101706603 [TAAR], 101706971 [TAAR], 101708991 [TAAR], 101709363 [TAAR], 101711347 [TAAR], 101718733 [TAAR], 101721068 [TAAR], 101721748 [TAAR], 101722114 [TAAR], 101722814 [TAAR], 101723155 [TAAR], 101723504 [TAAR], 101723862 [TAAR], 106007537 [TAAR], 106008772 [TAAR]).
* Mln activates Mlnr.
* Nmu/Nms activates Nmur1/Nmur2.
* Npff/Npvf activates Npffr1/Npffr2.
* Prlh activates Prlhr.
* Pmch activates Mchr1/Mchr2.
* Gnrh1/Gnrh2p activates Gnrhr/101703276 [GNRHR].
* Trh activates Trhr.
* Gip activates Gipr.
* Gcg activates Gcgr.
* Gcg activates Glp1r/Glp2r.
* ATP/UTP/ADP activates P2rx1 group (P2rx1, P2rx2, P2rx3, P2rx4, P2rx5, P2rx7, P2rx6).
* L-Glutamate activates Gria1 group (Gria1, Gria2, Gria3, Gria4, Grik1, Grik2, Grik3, Grik4, Grik5, Grid1, Grid2, Grin1, Grin2a, Grin2b, Grin2c, Grin2d, Grin3a, Grin3b).
* L-Aspartate activates Gria1 group.
* L-Cysteate activates Gria1 group.
* L-Homocysteic acid activates Gria1 group.
* Apela/106008856 [APELA] activates Aplnr.
* Agt activates Agtr1/Agtr2.
* Apln activates Aplnr.
* Npy/Pyy/Ppy activates Npy1r group (Npy1r, Npy2r, Npy4r, Npy5r, Gpr83, 101699147 [NPY6R]).
* Npw/Npb activates Npbwr1/Npbwr2.
* Fshb/Cga activates Fshr.
* Lhb/Cga/101719623 [LHB] activates Lhcgr.
* Tshb/Cga activates Tshr.
* Gpha2/Gphb5 activates Tshr.
* Melatonin activates Mtnr1a/Mtnr1b/Gpr50.
* 1-Acyl-sn-glycerol 3-phosphate activates Lpar1/Lpar2/Lpar3.
* Ghrh activates Ghrhr.
* Pth/Pth2 activates Pth1r/Pth2r.
* Adcyap1 activates Adcyap1r1.
* Glycine activates Glra1 group (Glra1, Glra2, Glra3, Glrb).
* beta-Alanine activates Glra1 group.
* Taurine activates Glra1 group.
* N-Arachidonyldopamine activates Trpv1.
* Nmb/Grp activates Nmbr/Grpr/Brs3.
* Kng1 activates Bdkrb1/Bdkrb2.
* C3 activates C3ar1.
* Bombesin activates Nmbr/Grpr/Brs3.
* Nts activates Ntsr1/Ntsr2.
* Pomc group (Pomc, Penk, Pdyn, Pnoc) activates Oprd1 group (Oprd1, Oprk1, Oprm1, Oprl1).
* Qrfp activates Qrfpr.
* Morphine activates Oprd1 group.
* Endomorphin-1/Endomorphin-2 activates Oprd1 group.
* Prostaglandin D2 activates Ptgdr.
* Prostaglandin E2 activates Gipc1 group (Gipc1, Ptger2, Ptger3, Ptger4).
* Sphingosine 1-phosphate/Sphinganine 1-phosphate activates S1pr1 group (S1pr1, S1pr3, S1pr2, S1pr4, S1pr5).
* Leukotriene B4 activates Ltb4r/Ltb4r2.
* Sct activates Sctr.
* Vip activates Vipr1/Vipr2.
* N-Oleoyldopamine activates Trpv1.
* Anandamide activates Trpv1.
* Porphyrin activates Tspo/Tspo2.
* Palmitoylethanolamide activates Trpv1.
* C5/101710080 [C5]/101723821 [C5] activates C5ar1.
* Cck activates Cckar/Cckbr.
* Vgf activates C3ar1.
* Lipoxin A4 activates Fpr1 group (Fpr1, 101706116 [FPRL], 101706468 [FPRL], 106007553 [FPRL]).
* Oxt activates Oxtr.
* Sst activates Sstr1 group (Sstr1, Sstr2, Sstr3, Sstr5).
* Hcrt activates Hcrtr1/Hcrtr2.
* Prostaglandin F2alpha activates Ptgfr.
* Prostaglandin I2 activates Ptgir.
* Thromboxane A2 activates Tbxa2r.
* Agt activates Mas1.
* Rln2 group (Rln2, Rln3, Insl3, Insl5, 101699199 [RLN1_2]) activates Rxfp1 group (Rxfp1, Rxfp2, Rxfp3, Rxfp4).
* L-Glutamate/L-Aspartate/L-Cysteate activates Grm1 group (Grm1, Grm2, Grm3, Grm4, Grm5, Grm6, Grm7, Grm8).
* Gh1 activates Ghr.
* Cortisol activates Nr3c1.
* Triiodothyronine/Thyroxine activates Thra/Thrb.
* Edn1/Edn2/Edn3 activates Ednra/Ednrb.
* Gal activates Galr1/Galr2/Galr3.
* Spx activates Galr1/Galr2/Galr3.
* Tac1/Tac4 activates Tacr1.
* Tac1 activates Tacr2.
* Tac3 activates Tacr3.
* Adenosine activates Adora1 group (Adora1, Adora2a, Adora2b, Tmigd3).
* ATP/UTP/ADP activates P2ry2 group (P2ry2, P2ry1, P2ry4, P2ry6, Lpar6, P2ry10, Gpr35, P2ry14, P2ry8, P2ry11, P2ry13, 101702874 [P2RY10]).
* Leukotriene C4/Leukotriene D4/Leukotriene E4 activates Cysltr1/Cysltr2.
* 4-Aminobutanoate activates Gabbr1/Gabbr2/Gpr156.
* Lep activates Lepr.
* Progesterone activates Pgrmc2/Pgrmc1.
* Progesterone activates Paqr6/Paqr9.
* Progesterone activates the complex of Pgrmc2/Pgrmc1 + Tmem97.

[Genes]
* Oprm1 (100897068): opioid receptor mu 1 [K04215]
* Prl (101696723): prolactin [K05439]
* Grm5 (101696979): glutamate metabotropic receptor 5 [K04604]
* Tac3 (101697051): tachykinin 3 [K05240]
* P2ry8 (101697089): purinergic receptor P2Y8 [K08386]
* Tmigd3 (101697269): adenosine A3 receptor [K04268]
* Htr1b (101697435): 5-hydroxytryptamine receptor 1B [K04153]
* Qrfp (101697478): pyroglutamylated RFamide peptide [K25693]
* Grik2 (101697577): glutamate ionotropic receptor kainate type subunit 2 [K05202]
* Grm8 (101697666): glutamate metabotropic receptor 8 [K04610]
* F2rl3 (101697889): F2R like thrombin/trypsin receptor 3 [K04236]
* Cnr1 (101697935): cannabinoid receptor 1 [K04277]
* Cysltr2 (101697959): cysteinyl leukotriene receptor 2 [K04323]
* S1pr1 (101697978): sphingosine-1-phosphate receptor 1 [K04288]
* Ptgfr (101698053): prostaglandin F receptor [K04262]
* Cckbr (101698062): cholecystokinin B receptor [K04195]
* Nmbr (101698081): neuromedin B receptor [K04168]
* Rxfp4 (101698106): relaxin/insulin like family peptide receptor 4 [K08398]
* Tac4 (101698306): tachykinin 4 (hemokinin) [K05241]
* Trh (101698491): thyrotropin releasing hormone [K05253]
* Gria4 (101698538): glutamate ionotropic receptor AMPA type subunit 4 [K05200]
* Glp1r (101698726): glucagon like peptide 1 receptor [K04581]
* Grin2c (101698922): glutamate ionotropic receptor NMDA type subunit 2C [K05211]
* Tbxa2r (101698956): thromboxane A2 receptor [K04264]
* Aplnr (101698984): apelin receptor [K04174]
* 101699147: neuropeptide Y receptor type 6 [K04208]
* 101699199: prorelaxin-like [K21998]
* Htr2b (101699201): 5-hydroxytryptamine receptor 2B [K04157]
* Gabrr3 (101699269): gamma-aminobutyric acid type A receptor rho3 subunit [K05190]
* 101699327: prolactin-like [K05439]
* Mlnr (101699429): motilin receptor [K05266]
* Avpr1b (101699528): arginine vasopressin receptor 1B [K04227]
* Rln3 (101699583): relaxin 3 [K22000]
* Mc5r (101699585): melanocortin 5 receptor [K04203]
* Prlh (101699813): prolactin releasing hormone [K05269]
* Mc2r (101699946): melanocortin 2 receptor [K04200]
* Gabrd (101700143): gamma-aminobutyric acid type A receptor delta subunit [K05184]
* Hrh3 (101700239): histamine receptor H3 [K04151]
* Adra1b (101700459): adrenoceptor alpha 1B [K04136]
* Chrnb4 (101700564): cholinergic receptor nicotinic beta 4 subunit [K04815]
* Npff (101700674): neuropeptide FF-amide peptide precursor [K05247]
* Gpr156 (101700687): G protein-coupled receptor 156 [K04617]
* Pgrmc2 (101700803): progesterone receptor membrane component 2 [K17278]
* Spx (101700889): spexin hormone [K25694]
* Chrna3 (101701279): cholinergic receptor nicotinic alpha 3 subunit [K04805]
* Adm2 (101701608): adrenomedullin 2 [K25343]
* Grik4 (101701636): glutamate ionotropic receptor kainate type subunit 4 [K05204]
* Adra2b (101701692): adrenoceptor alpha 2B [K04139]
* Grpr (101701702): gastrin releasing peptide receptor [K04169]
* Pth2 (101701704): parathyroid hormone 2 [K23143]
* Galr1 (101701792): galanin receptor 1 [K04230]
* Ghsr (101702096): growth hormone secretagogue receptor [K04284]
* Chrm1 (101702102): cholinergic receptor muscarinic 1 [K04129]
* Insl5 (101702142): insulin like 5 [K22001]
* Nms (101702157): neuromedin S [K25690]
* Iapp (101702167): islet amyloid polypeptide [K08039]
* P2rx6 (101702346): purinergic receptor P2X 6 [K05221]
* Vgf (101702475): VGF nerve growth factor inducible [K25695]
* Grid2 (101702643): glutamate ionotropic receptor delta type subunit 2 [K05207]
* P2ry13 (101702781): purinergic receptor P2Y13 [K08388]
* Tmem97 (101702806): transmembrane protein 97 [K26171]
* 101702874: putative P2Y purinoceptor 10 [K04274]
* Mtnr1b (101702954): melatonin receptor 1B [K04286]
* Grid1 (101703012): glutamate ionotropic receptor delta type subunit 1 [K05206]
* P2ry14 (101703159): purinergic receptor P2Y14 [K04299]
* Nmur2 (101703178): neuromedin U receptor 2 [K05053]
* 101703276: gonadotropin-releasing hormone II receptor-like [K04280]
* Lpar6 (101703338): lysophosphatidic acid receptor 6 [K04273]
* Tac1 (101703449): tachykinin precursor 1 [K05239]
* Chrna10 (101703453): cholinergic receptor nicotinic alpha 10 subunit [K04811]
* Plg (101703481): plasminogen [K01315; EC 3.4.21.7]
* P2ry10 (101703583): putative P2Y purinoceptor 10 [K04274]
* Sctr (101703639): secretin receptor [K04588]
* Ghrh (101703645): growth hormone releasing hormone [K05260]
* Gabrp (101703647): gamma-aminobutyric acid type A receptor pi subunit [K05189]
* P2ry4 (101704113): pyrimidinergic receptor P2Y4 [K04271]
* Grm4 (101704191): glutamate metabotropic receptor 4 [K04607]
* Chrnb2 (101704220): cholinergic receptor nicotinic beta 2 subunit [K04813]
* Gnrhr (101704341): gonadotropin releasing hormone receptor [K04280]
* Paqr9 (101704368): progestin and adipoQ receptor family member 9 [K26170]
* Hcrtr1 (101704562): hypocretin receptor 1 [K04238]
* Adora1 (101704638): adenosine A1 receptor [K04265]
* Taar9 (101704790): trace amine associated receptor 9 [K05051]
* Gpr35 (101704801): G protein-coupled receptor 35 [K04276]
* Agtr2 (101704847): angiotensin II receptor type 2 [K04167]
* Cga (101704979): glycoprotein hormones, alpha polypeptide [K08522]
* Chrna9 (101705029): cholinergic receptor nicotinic alpha 9 subunit [K04810]
* 101705252: cationic trypsin-3-like [K01312; EC 3.4.21.4]
* Gnrh1 (101705387): gonadotropin releasing hormone 1 [K05252]
* 101705510: trace amine-associated receptor 7a-like [K05051]
* Htr1e (101705725): 5-hydroxytryptamine receptor 1E [K04153]
* Chrnd (101705768): cholinergic receptor nicotinic delta subunit [K04816]
* 101705882: trace amine-associated receptor 6 [K05051]
* Adm (101705917): adrenomedullin [K12333]
* Ntsr1 (101705979): neurotensin receptor 1 [K04211]
* Lepr (101705981): leptin receptor [K05062]
* Grik1 (101705989): glutamate ionotropic receptor kainate type subunit 1 [K05201]
* 101706116: N-formyl peptide receptor 2 [K04173]
* Ntsr2 (101706133): neurotensin receptor 2 [K04212]
* Chrnb3 (101706291): cholinergic receptor nicotinic beta 3 subunit [K04814]
* 101706468: N-formyl peptide receptor 2 [K04173]
* Gpha2 (101706500): glycoprotein hormone alpha 2 [K25483]
* Adrb1 (101706546): adrenoceptor beta 1 [K04141]
* 101706603: trace amine-associated receptor 4-like [K05051]
* Chrng (101706620): cholinergic receptor nicotinic gamma subunit [K04818]
* Pdyn (101706698): prodynorphin [K15840]
* Gpr50 (101706883): G protein-coupled receptor 50 [K04287]
* Galr2 (101706932): galanin receptor 2 [K04231]
* Ogfr (101706934): opioid growth factor receptor [K27951]
* Oprl1 (101706935): opioid related nociceptin receptor 1 [K04216]
* Ogfrl1 (101706957): opioid growth factor receptor like 1 [K27951]
* 101706971: trace amine-associated receptor 4 [K05051]
* Gip (101707057): gastric inhibitory polypeptide [K05258]
* Fpr1 (101707455): formyl peptide receptor 1 [K04172]
* Taar2 (101707694): trace amine-associated receptor 2 [K05051]
* Htr4 (101707865): 5-hydroxytryptamine receptor 4 [K04160]
* Npbwr2 (101708032): neuropeptides B and W receptor 2 [K08377]
* Htr1d (101708206): 5-hydroxytryptamine receptor 1D [K04153]
* Htr2a (101708395): 5-hydroxytryptamine receptor 2A [K04157]
* Gria2 (101708417): glutamate ionotropic receptor AMPA type subunit 2 [K05198]
* Drd4 (101708437): dopamine receptor D4 [K04147]
* F2r (101708544): coagulation factor II thrombin receptor [K03914]
* Pmch (101708626): pro-melanin concentrating hormone [K05229]
* Paqr6 (101708664): progestin and adipoQ receptor family member 6 [K26169]
* Htr6 (101708777): 5-hydroxytryptamine receptor 6 [K04162]
* Hrh4 (101708797): histamine receptor H4 [K04152]
* Gpr83 (101708829): G protein-coupled receptor 83 [K04210]
* F2rl1 (101708898): F2R like trypsin receptor 1 [K04234]
* Adrb2 (101708921): adrenoceptor beta 2 [K04142]
* Gcgr (101708959): glucagon receptor [K04583]
* 101708991: trace amine-associated receptor 8a [K05051]
* P2rx3 (101709018): purinergic receptor P2X 3 [K05217]
* Mas1 (101709148): MAS1 proto-oncogene, G protein-coupled receptor [K04303]
* Mln (101709253): motilin [K05265]
* 101709363: trace amine-associated receptor 4 [K05051]
* Sct (101709391): secretin [K05263]
* Tacr2 (101709479): tachykinin receptor 2 [K04223]
* Adra1d (101709682): adrenoceptor alpha 1D [K04137]
* Taar1 (101709715): trace amine-associated receptor 1-like [K05051]
* Ednra (101709844): endothelin receptor type A [K04197]
* Glrb (101709956): glycine receptor beta [K05196]
* 101710080: complement C5-like [K03994]
* Uts2b (101710246): urotensin 2B [K24267]
* Ghrl (101710248): ghrelin and obestatin prepropeptide [K05254]
* C5 (101710435): complement C5 [K03994]
* C3ar1 (101710439): complement C3a receptor 1 [K04009]
* P2ry1 (101710468): purinergic receptor P2Y1 [K04270]
* Lhb (101710917): luteinizing hormone beta polypeptide [K08521]
* Grin2d (101710918): glutamate ionotropic receptor NMDA type subunit 2D [K05212]
* 101710944: cationic trypsin-3 [K01312; EC 3.4.21.4]
* Ptgdr (101710975): prostaglandin D2 receptor [K04332]
* Grin3b (101711021): glutamate ionotropic receptor NMDA type subunit 3B [K05214]
* Grin3a (101711032): glutamate ionotropic receptor NMDA type subunit 3A [K05213]
* 101711347: trace amine-associated receptor 8 [K05051]
* Calcrl (101711427): calcitonin receptor like receptor [K04577]
* Drd2 (101711462): dopamine receptor D2 [K04145]
* Ednrb (101711510): endothelin receptor type B [K04198]
* Gabrb3 (101711687): gamma-aminobutyric acid type A receptor beta3 subunit [K05181]
* Grm7 (101711694): glutamate metabotropic receptor 7 [K04609]
* Lypd6b (101711910): LY6/PLAUR domain containing 6B [K25368]
* Ptafr (101711912): platelet activating factor receptor [K04279]
* Sstr5 (101711932): somatostatin receptor 5 [K04221]
* Sstr1 (101712120): somatostatin receptor 1 [K04217]
* 101712232: cathepsin G [K01319; EC 3.4.21.20]
* Gh1 (101712254): growth hormone 1 [K05438]
* Gabra5 (101712275): gamma-aminobutyric acid type A receptor alpha5 subunit [K05175]
* Ucn (101712317): urocortin [K23142]
* Chrna6 (101712413): cholinergic receptor nicotinic alpha 6 subunit [K04808]
* Oprk1 (101712431): opioid receptor kappa 1 [K04214]
* Grm1 (101712477): glutamate metabotropic receptor 1 [K04603]
* Adra1a (101712485): adrenoceptor alpha 1A [K04135]
* Gabrg3 (101712623): gamma-aminobutyric acid type A receptor gamma3 subunit [K05186]
* Gphb5 (101712660): glycoprotein hormone beta 5 [K25484]
* Mc3r (101712663): melanocortin 3 receptor [K04201]
* S1pr2 (101712710): sphingosine-1-phosphate receptor 2 [K04292]
* Npbwr1 (101712787): neuropeptides B and W receptor 1 [K05268]
* Vipr2 (101712920): vasoactive intestinal peptide receptor 2 [K04590]
* 101712984: trypsin [K01312; EC 3.4.21.4]
* LOC101713011 (101713011): 5-hydroxytryptamine receptor 5B [K04161]
* Grm3 (101713039): glutamate metabotropic receptor 3 [K04606]
* 101713070: cathepsin G [K01319; EC 3.4.21.20]
* Tspo (101713080): translocator protein [K05770]
* Ghrhr (101713164): growth hormone releasing hormone receptor [K04584]
* Cysltr1 (101713226): cysteinyl leukotriene receptor 1 [K04322]
* Gria3 (101713289): glutamate ionotropic receptor AMPA type subunit 3 [K05199]
* Lpar1 (101713333): lysophosphatidic acid receptor 1 [K04289]
* Adcyap1r1 (101713524): ADCYAP receptor type I [K04587]
* C5ar1 (101713576): complement C5a receptor 1 [K04010]
* Kiss1r (101713680): KISS1 receptor [K08374]
* Vip (101713745): vasoactive intestinal peptide [K05264]
* Drd3 (101713857): dopamine receptor D3 [K04146]
* Gipc1 (101713959): PDZ domain-containing protein GIPC1 [K04258]
* Agtr1 (101714068): angiotensin II receptor type 1 [K04166]
* Chrm2 (101714286): cholinergic receptor muscarinic 2 [K04130]
* Npy2r (101714385): neuropeptide Y receptor Y2 [K04205]
* Chrna4 (101714448): cholinergic receptor nicotinic alpha 4 subunit [K04806]
* Lypd6 (101714510): LY6/PLAUR domain containing 6 [K25367]
* Gabra3 (101714519): gamma-aminobutyric acid type A receptor alpha3 subunit [K05175]
* Npb (101714803): neuropeptide B [K05267]
* Brs3 (101714813): bombesin receptor subtype 3 [K04170]
* Gabrq (101714872): gamma-aminobutyric acid type A receptor theta subunit [K05192]
* Chrna5 (101714878): cholinergic receptor nicotinic alpha 5 subunit [K04807]
* Slurp1 (101714928): secreted LY6/PLAUR domain containing 1 [K23681]
* Chrna2 (101714975): cholinergic receptor nicotinic alpha 2 subunit [K04804]
* Insl3 (101715115): insulin like 3 [K21999]
* Npy4r (101715129): neuropeptide Y receptor Y4 [K04206]
* Sst (101715255): somatostatin [K05237]
* Glra3 (101715370): glycine receptor alpha 3 [K05195]
* Mchr1 (101715434): melanin concentrating hormone receptor 1 [K04320]
* Hrh1 (101715481): histamine receptor H1 [K04149]
* S1pr3 (101715716): sphingosine-1-phosphate receptor 3 [K04290]
* Chrna1 (101715747): cholinergic receptor nicotinic alpha 1 subunit [K04803]
* Pth1r (101715956): parathyroid hormone 1 receptor [K04585]
* Ghr (101716037): growth hormone receptor [K05080]
* Qrfpr (101716072): pyroglutamylated RFamide peptide receptor [K08378]
* Ucn3 (101716202): urocortin 3 [K05257]
* Lpar3 (101716212): lysophosphatidic acid receptor 3 [K04294]
* Gal (101716628): galanin and GMAP prepropeptide [K05244]
* Grin2a (101716707): glutamate ionotropic receptor NMDA type subunit 2A [K05209]
* Chrne (101716770): cholinergic receptor nicotinic epsilon subunit [K04817]
* Sstr2 (101716788): somatostatin receptor 2 [K04218]
* Drd5 (101716828): dopamine receptor D5 [K05840]
* Oxtr (101716873): oxytocin receptor [K04229]
* Grm6 (101717017): metabotropic glutamate receptor 6 [K04608]
* Gnrh2p (101717034): gonadotropin releasing hormone 2 [K05252]
* Ptger3 (101717039): prostaglandin E receptor 3 [K04260]
* Agt (101717217): angiotensinogen [K09821]
* Oxt (101717385): oxytocin/neurophysin I prepropeptide [K05243]
* Avpr1a (101717487): arginine vasopressin receptor 1A [K04226]
* Gabrb1 (101717539): gamma-aminobutyric acid type A receptor beta1 subunit [K05181]
* Fshb (101717666): follicle stimulating hormone beta subunit [K05250]
* Avp (101717720): arginine vasopressin [K05242]
* Npvf (101717813): neuropeptide VF precursor [K25692]
* Crh (101717831): corticotropin releasing hormone [K05256]
* Cnr2 (101717998): cannabinoid receptor 2 [K04278]
* Pomc (101718053): proopiomelanocortin [K05228]
* F2rl1 (101718058): proteinase-activated receptor 2-like [K04234]
* Adora2a (101718082): adenosine A2a receptor [K04266]
* Ptger2 (101718143): prostaglandin E receptor 2 [K04259]
* Vipr1 (101718234): vasoactive intestinal peptide receptor 1 [K04589]
* Gabra4 (101718327): gamma-aminobutyric acid type A receptor alpha4 subunit [K05175]
* Chrm3 (101718361): cholinergic receptor muscarinic 3 [K04131]
* Rln2 (101718386): relaxin 2 [K21998]
* S1pr5 (101718426): sphingosine-1-phosphate receptor 5 [K04295]
* Ucn2 (101718464): urocortin 2 [K05257]
* Hrh2 (101718597): histamine receptor H2 [K04150]
* Gabrg2 (101718598): gamma-aminobutyric acid type A receptor gamma2 subunit [K05186]
* 101718733: trace amine-associated receptor 4-like [K05051]
* Htr1a (101718872): 5-hydroxytryptamine receptor 1A [K04153]
* Edn2 (101718920): endothelin 2 [K16367]
* Tshr (101718949): thyroid stimulating hormone receptor [K04249]
* Htr1f (101718952): 5-hydroxytryptamine receptor 1F [K04153]
* Lhcgr (101718960): luteinizing hormone/choriogonadotropin receptor [K04248]
* Htr7 (101719078): 5-hydroxytryptamine receptor 7 [K04163]
* Gabra1 (101719179): gamma-aminobutyric acid type A receptor alpha1 subunit [K05175]
* Prss2 (101719198): anionic trypsin-2 [K01312; EC 3.4.21.4]
* Chrm5 (101719201): cholinergic receptor muscarinic 5 [K04133]
* Fshr (101719312): follicle stimulating hormone receptor [K04247]
* Calcr (101719329): calcitonin receptor [K04576]
* Gipr (101719356): gastric inhibitory polypeptide receptor [K04580]
* Gabbr1 (101719480): gamma-aminobutyric acid type B receptor subunit 1 [K04615]
* Cck (101719515): cholecystokinin [K05226]
* 101719623: lutropin subunit beta [K08521]
* Thrb (101719651): thyroid hormone receptor beta [K08362]
* P2ry6 (101719811): pyrimidinergic receptor P2Y6 [K04272]
* P2rx2 (101719917): purinergic receptor P2X 2 [K05216]
* Gabbr2 (101719923): gamma-aminobutyric acid type B receptor subunit 2 [K04615]
* Mtnr1a (101719975): melatonin receptor 1A [K04285]
* Gabra6 (101720123): gamma-aminobutyric acid type A receptor alpha6 subunit [K05175]
* Grin1 (101720185): glutamate ionotropic receptor NMDA type subunit 1 [K05208]
* Drd1 (101720342): dopamine receptor D1 [K04144]
* Trpv1 (101720480): transient receptor potential cation channel subfamily V member 1 [K05222]
* F2 (101720561): coagulation factor II, thrombin [K01313; EC 3.4.21.5]
* Chrna7 (101720562): cholinergic receptor nicotinic alpha 7 subunit [K04809]
* P2ry2 (101720626): purinergic receptor P2Y2 [K04269]
* Gabra2 (101720776): gamma-aminobutyric acid type A receptor alpha2 subunit [K05175]
* Grik5 (101720804): glutamate ionotropic receptor kainate type subunit 5 [K05205]
* Tshb (101720907): thyroid stimulating hormone beta [K05251]
* Npy (101720938): neuropeptide Y [K05232]
* Kng1 (101721023): kininogen 1 [K03898]
* 101721068: trace amine-associated receptor 4-like [K05051]
* Pth (101721132): parathyroid hormone [K05261]
* Adrb3 (101721160): adrenoceptor beta 3 [K04143]
* Gabrb2 (101721168): gamma-aminobutyric acid type A receptor beta2 subunit [K05181]
* Ltb4r2 (101721448): leukotriene B4 receptor 2 [K04297]
* Tacr1 (101721580): tachykinin receptor 1 [K04222]
* S1pr4 (101721587): sphingosine-1-phosphate receptor 4 [K04293]
* Gabrg1 (101721607): gamma-aminobutyric acid type A receptor gamma1 subunit [K05186]
* Npw (101721627): neuropeptide W [K23141]
* 101721748: trace amine-associated receptor 2 [K05051]
* P2rx7 (101721795): purinergic receptor P2X 7 [K05220]
* Ltb4r (101721798): leukotriene B4 receptor [K04296]
* Crhr1 (101721828): corticotropin releasing hormone receptor 1 [K04578]
* Oprd1 (101721957): opioid receptor delta 1 [K04213]
* Lpar2 (101721970): lysophosphatidic acid receptor 2 [K04291]
* Glra2 (101721983): glycine receptor alpha 2 [K05194]
* Rxfp1 (101722061): relaxin/insulin like family peptide receptor 1 [K04306]
* Nr3c1 (101722101): nuclear receptor subfamily 3 group C member 1 [K05771]
* 101722114: trace amine-associated receptor 4-like [K05051]
* Tspo2 (101722174): translocator protein 2 [K05770]
* Adcyap1 (101722329): adenylate cyclase activating polypeptide 1 [K05262]
* Grp (101722365): gastrin releasing peptide [K05224]
* Taar5 (101722467): trace amine associated receptor 5 [K05051]
* Gabre (101722562): gamma-aminobutyric acid type A receptor epsilon subunit [K05185]
* Nmb (101722568): neuromedin B [K05223]
* Gcg (101722590): glucagon [K05259]
* Lep (101722703): leptin [K05424]
* Prlhr (101722716): prolactin releasing hormone receptor [K04314]
* Crhr2 (101722722): corticotropin releasing hormone receptor 2 [K04579]
* Edn3 (101722729): endothelin 3 [K05227]
* Npffr1 (101722764): neuropeptide FF receptor 1 [K04240]
* Grm2 (101722804): glutamate metabotropic receptor 2 [K04605]
* 101722814: trace amine-associated receptor 6 [K05051]
* P2rx1 (101722936): purinergic receptor P2X 1 [K05215]
* Htr5a (101723065): 5-hydroxytryptamine receptor 5A [K04161]
* Grin2b (101723091): glutamate ionotropic receptor NMDA type subunit 2B [K05210]
* Tacr3 (101723093): tachykinin receptor 3 [K04224]
* Apela (101723105): apelin receptor early endogenous ligand [K25355]
* Hcrtr2 (101723112): hypocretin receptor 2 [K04239]
* Trhr (101723120): thyrotropin releasing hormone receptor [K04282]
* 101723155: trace amine-associated receptor 7a-like [K05051]
* P2rx4 (101723201): purinergic receptor P2X 4 [K05218]
* Adra2c (101723218): adrenoceptor alpha 2C [K04140]
* Chrnb1 (101723288): cholinergic receptor nicotinic beta 1 subunit [K04812]
* Adra2a (101723298): adrenoceptor alpha 2A [K04138]
* Hcrt (101723299): hypocretin neuropeptide precursor [K05246]
* Apln (101723302): apelin [K05225]
* Rxfp3 (101723349): relaxin/insulin like family peptide receptor 3 [K08397]
* Penk (101723364): proenkephalin [K18832]
* Pnoc (101723459): prepronociceptin [K25696]
* 101723504: trace amine-associated receptor 8a [K05051]
* Bdkrb2 (101723648): bradykinin receptor B2 [K03916]
* Ptger4 (101723705): prostaglandin E receptor 4 [K04261]
* Ptgir (101723810): prostaglandin I2 (prostacyclin) receptor (IP) [K04263]
* 101723821: complement C5-like [K03994]
* 101723862: trace amine-associated receptor 7a [K05051]
* Bdkrb1 (101724010): bradykinin receptor B1 [K03915]
* Gabrr2 (101724024): gamma-aminobutyric acid type A receptor rho2 subunit [K05190]
* Edn1 (101724063): endothelin 1 [K16366]
* Galr3 (101724288): galanin receptor 3 [K04232]
* Nts (101724644): neurotensin [K05235]
* Pth2r (101724674): parathyroid hormone 2 receptor [K04586]
* Gabrr1 (101724728): gamma-aminobutyric acid type A receptor rho1 subunit [K05190]
* Gria1 (101724828): glutamate ionotropic receptor AMPA type subunit 1 [K05197]
* Calca (101725159): calcitonin related polypeptide alpha [K12332]
* Npffr2 (101725161): neuropeptide FF receptor 2 [K08375]
* Kiss1 (101725228): KiSS-1 metastasis-suppressor [K23140]
* Nmu (101725274): neuromedin U [K05249]
* Avpr2 (101725573): arginine vasopressin receptor 2 [K04228]
* P2rx5 (101725587): purinergic receptor P2X 5 [K05219]
* Glp2r (101725589): glucagon like peptide 2 receptor [K04582]
* Sstr3 (101725637): somatostatin receptor 3 [K04219]
* Calcb (101725809): calcitonin related polypeptide beta [K12332]
* Grik3 (101725914): glutamate ionotropic receptor kainate type subunit 3 [K05203]
* Mc4r (101725964): melanocortin 4 receptor [K04202]
* Ppy (101726209): pancreatic polypeptide [K05234]
* C3 (101726247): complement C3 [K03990]
* Cckar (101726254): cholecystokinin A receptor [K04194]
* Htr2c (101726296): 5-hydroxytryptamine receptor 2C [K04157]
* Npy5r (101726387): neuropeptide Y receptor Y5 [K04207]
* Chrm4 (101726411): cholinergic receptor muscarinic 4 [K04132]
* Rxfp2 (101726431): relaxin/insulin like family peptide receptor 2 [K04307]
* Nmur1 (101726507): neuromedin U receptor 1 [K05052]
* Pgrmc1 (101726534): progesterone receptor membrane component 1 [K17278]
* Pyy (101726577): peptide YY [K05233]
* Mc1r (101726602): melanocortin 1 receptor [K04199]
* Gzma (101726631): granzyme A [K01352; EC 3.4.21.78]
* Glra1 (101726680): glycine receptor alpha 1 [K05193]
* Thra (101726699): thyroid hormone receptor, alpha [K05547]
* Npy1r (101726756): neuropeptide Y receptor Y1 [K04204]
* 106007537: trace amine-associated receptor 1-like [K05051]
* 106007553: N-formyl peptide receptor 2-like [K04173]
* Adora2b (106007570): adenosine A2b receptor [K04267]
* P2ry11 (106007833): purinergic receptor P2Y11 [K08387]
* F2rl2 (106008189): coagulation factor II thrombin receptor like 2 [K04235]
* 106008772: trace amine-associated receptor 3-like [K05051]
* 106008856: apelin receptor early endogenous ligand [K25355]
* 106009625: prolactin [K05439]
* Mchr2 (106010864): melanin concentrating hormone receptor 2 [K05054]

[Compounds on the reference map, across all species]
ATP; ADP; UDP; L-Glutamate; Glycine; L-Aspartate; UTP; beta-Alanine; Adenosine; Taurine; 4-Aminobutanoate; Histamine; Tryptamine; Progesterone; Tyramine; L-Cysteate; L-Noradrenaline; Prostaglandin E2; Prostaglandin F2alpha; 1-Acyl-sn-glycerol 3-phosphate; Prostaglandin D2; Cortisol; Serotonin; L-Adrenaline; Sphinganine 1-phosphate; Prostaglandin I2; Morphine; Melatonin; Thyroxine; Acetylcholine; Leukotriene B4; Leukotriene C4; Thromboxane A2; Triiodothyronine; Dopamine; Octopamine; 2-Acetyl-1-alkyl-sn-glycero-3-phosphocholine; Porphyrin; Leukotriene D4; Leukotriene E4; Sphingosine 1-phosphate; Lipoxin A4; Calcitonin; Anandamide; N-Acetylaspartylglutamate; N-Arachidonyldopamine; N-Oleoyldopamine; 2-Arachidonoylglycerol; Endomorphin-1; Endomorphin-2; Bombesin; L-Homocysteic acid; Palmitoylethanolamide
